Organism: Miscanthus sinensis
Source: MapMan bin assignment (PLAZA 5.0)

Genes assigned to this bin (27):
Misin01G195700, Misin02G261500, Misin03G100100, Misin03G242400, Misin04G111500, Misin04G111600, Misin04G111800, Misin04G254200, Misin05G102700, Misin05G276400, Misin05G276500, Misin05G298200, Misin06G059300, Misin06G269600, Misin06G291700, Misin07G124400, Misin07G178500, Misin07G507100, Misin08G294000, Misin11G018600, Misin11G044700, Misin11G195000, Misin13G046000, Misin18G087800, Misin19G084600,
MisinT036700, MisinT398700

MapMan bin: RNA biosynthesis > transcriptional regulation > Homeobox  transcription factor superfamily > transcription factor (HD-ZIP IV)
Identifier: 15.5.3.3
Parent bin: RNA biosynthesis > transcriptional regulation > Homeobox  transcription factor superfamily
